Alginate biosynthesis in Nakamurella multipartita DSM 44233

Class: Glycan biosynthesis. Proteins placed by automatic annotation (unreviewed entries).

Other members. Genes: Namu_4197 (C8XIM1)
